# Protein modification > phosphorylation > TKL protein kinase superfamily > RLCK-VIII receptor-like protein kinase families

Organism: Gossypium hirsutum
Source: MapMan bin assignment (PLAZA 5.0)

Protein modification > phosphorylation > TKL protein kinase superfamily > RLCK-VIII receptor-like protein kinase families > receptor-like protein kinase (RLCK-VIII) (18):
- Gohir.A07G131200
- Gohir.A04G054600
- Gohir.A09G210200
- Gohir.A12G120800
- Gohir.D02G016100
- Gohir.A05G327100
- Gohir.D08G047800
- Gohir.A10G134500
- Gohir.D12G124600
- Gohir.D10G132000
- Gohir.D01G125100
- Gohir.A08G037500
- Gohir.D09G203600
- Gohir.D05G327200
- Gohir.D07G135500
- Gohir.A02G014500
- Gohir.A01G136900
- Gohir.D04G089100

Protein modification > phosphorylation > TKL protein kinase superfamily > RLCK-VIII receptor-like protein kinase families > receptor-like protein kinase (RLCK-VIII-sis) (4):
- Gohir.A03G032000
- Gohir.A05G104800
- Gohir.D03G136300
- Gohir.D05G104600

Identifier: 18.4.1.38
Parent bin: Protein modification > phosphorylation > TKL protein kinase superfamily
Child terms with annotated genes: Protein modification > phosphorylation > TKL protein kinase superfamily > RLCK-VIII receptor-like protein kinase families > receptor-like protein kinase (RLCK-VIII) (18); Protein modification > phosphorylation > TKL protein kinase superfamily > RLCK-VIII receptor-like protein kinase families > receptor-like protein kinase (RLCK-VIII-sis) (4)
